Organism: Lotus japonicus
Source: MapMan bin assignment (PLAZA 5.0)

Genes assigned to this bin (1):
- Lj1g0002208

MapMan bin: Coenzyme metabolism > tetrapyrrol biosynthesis > protoporphyrin IX formation > coproporphyrinogen III oxidase activities > oxygen-independent coproporphyrinogen III oxidase (HemN)
Identifier: 7.12.4.2.2
Parent bin: Coenzyme metabolism > tetrapyrrol biosynthesis > protoporphyrin IX formation > coproporphyrinogen III oxidase activities
